MapMan bin: Amino acid metabolism > degradation > aromatic amino acid > aromatic amino acid decarboxylase
Species: Eragrostis curvula
Database: MapMan bin assignment (PLAZA 5.0)
Identifier: 4.2.8.3
Parent bin: Amino acid metabolism > degradation > aromatic amino acid

Genes assigned to this bin (19):
EJB05_09866, EJB05_09867, EJB05_09869, EJB05_09887, EJB05_09888, EJB05_09889, EJB05_12915, EJB05_12932, EJB05_28021, EJB05_36863, EJB05_37853, EJB05_38945, EJB05_39026, EJB05_39053, EJB05_39058, EJB05_43546, EJB05_46997, EJB05_50005, EJB05_50840
